Organism: Oryza sativa Japonica Group
Source: MapMan bin assignment (MapMan store resource 541)

Genes assigned to this bin (1):
- LOC4336229 (pentatricopeptide repeat-containing protein At1g06710, mitochondrial)

MapMan bin: RNA processing > organelle machinery > RNA homeostasis > mitochondrial mRNA stabilisation > transcript stability factor (MTSF1)
Identifier: 16.6.3.2.1
Parent bin: RNA processing > organelle machinery > RNA homeostasis > mitochondrial mRNA stabilisation
